A KEGG organism pathway
Organism: Azotobacter chroococcum (Prokaryotes > Bacteria > other Gammaproteobacteria > Azotobacter)
The steps and any description are KEGG's general ones. This genome's genes are matched to them by orthology.

## Reaction sequence 1
(1) Chorismate <=> 4-Hydroxybenzoate. 4-Hydroxybenzoate + Pyruvate <=> Chorismate (R01302, EC 4.1.3.40). Catalysed by chorismate lyase: ubiC (Achr_3610).
(2) 4-Hydroxybenzoate + all-trans-Polyprenyl diphosphate => 4-Hydroxy-3-polyprenylbenzoate. all-trans-Polyprenyl diphosphate + 4-Hydroxybenzoate <=> 4-Hydroxy-3-polyprenylbenzoate + Diphosphate (R05000, EC 2.5.1.39). Catalysed by 4-hydroxybenzoate polyprenyltransferase: ubiA (Achr_3600).
(3) 4-Hydroxy-3-polyprenylbenzoate => 2-Polyprenylphenol. 2-Polyprenylphenol + CO2 <=> 4-Hydroxy-3-polyprenylbenzoate (R04985, EC 4.1.1.98). Catalysed by 4-hydroxy-3-polyprenylbenzoate decarboxylase: ubiD (Achr_36750); flavin prenyltransferase: Achr_18790, ubiX (Achr_33190).
(4) 2-Polyprenylphenol => 2-Polyprenyl-6-hydroxyphenol. 2-Polyprenylphenol + NADPH + H+ + Oxygen <=> 2-Polyprenyl-6-hydroxyphenol + NADP+ + H2O (R08768, EC 1.14.13.240). Catalysed by 2-polyprenylphenol 6-hydroxylase: ubiF (Achr_36650).
(5) 2-Polyprenyl-6-hydroxyphenol => 2-Polyprenyl-6-methoxyphenol. 2-Polyprenyl-6-hydroxyphenol + S-Adenosyl-L-methionine <=> 2-Polyprenyl-6-methoxyphenol + S-Adenosyl-L-homocysteine (R08769, EC 2.1.1.222). Catalysed by 2-polyprenyl-6-hydroxyphenyl methylase / 3-demethylubiquinone-9 3-methyltransferase: ubiG (Achr_27010).
(6) 2-Polyprenyl-6-methoxyphenol => 2-Methoxy-6-all-trans-polyprenyl-1,4-benzoquinol. 2-Polyprenyl-6-methoxyphenol + Oxygen <=> 2-Methoxy-6-all-trans-polyprenyl-1,4-benzoquinol + H2O (R12658, EC 1.14.13.-). Catalysed by 2-octaprenyl-6-methoxyphenol hydroxylase: ubiH (Achr_36660).
(7) 2-Methoxy-6-all-trans-polyprenyl-1,4-benzoquinol => 5-Methoxy-2-methyl-3-(all-trans-polyprenyl)benzene-1,4-diol. S-Adenosyl-L-methionine + 2-Methoxy-6-all-trans-polyprenyl-1,4-benzoquinol <=> S-Adenosyl-L-homocysteine + 5-Methoxy-2-methyl-3-(all-trans-polyprenyl)benzene-1,4-diol (R09737, EC 2.1.1.201). Catalysed by demethylmenaquinone methyltransferase / 2-methoxy-6-polyprenyl-1,4-benzoquinol methylase: ubiE (Achr_6480).
(8) 5-Methoxy-2-methyl-3-(all-trans-polyprenyl)benzene-1,4-diol => 3-Demethylubiquinol. 5-Methoxy-2-methyl-3-(all-trans-polyprenyl)benzene-1,4-diol + Reduced acceptor + Oxygen <=> 3-Demethylubiquinol + Acceptor + H2O (R12067, EC 1.14.99.60). Catalysed by 3-demethoxyubiquinol 3-hydroxylase: coq7 (Achr_5440).
(9) 3-Demethylubiquinol => Ubiquinol. S-Adenosyl-L-methionine + 3-Demethylubiquinol <=> S-Adenosyl-L-homocysteine + Ubiquinol (R12657, EC 2.1.1.64). Catalysed by 2-polyprenyl-6-hydroxyphenyl methylase / 3-demethylubiquinone-9 3-methyltransferase: ubiG.

## Further reactions
- Demethylmenaquinol => Menaquinol. Demethylmenaquinol + S-Adenosyl-L-methionine <=> Menaquinol + S-Adenosyl-L-homocysteine (R09736, EC 2.1.1.163). Catalysed by demethylmenaquinone methyltransferase / 2-methoxy-6-polyprenyl-1,4-benzoquinol methylase: ubiE.
- Phylloquinone => Phylloquinol. Phylloquinone + NADH + H+ <=> Phylloquinol + NAD+ (R03816, EC 1.6.5.2). Catalysed by NAD(P)H dehydrogenase (quinone): Achr_4930, Achr_e270; NAD(P)H dehydrogenase (quinone): Achr_900, Achr_12780.
- Links 2-Polyprenyl-3-methyl-6-methoxy-1,4-benzoquinone and 2-Polyprenyl-3-methyl-5-hydroxy-6-methoxy-1,4-benzoquinone. 2-Polyprenyl-3-methyl-6-methoxy-1,4-benzoquinone + Reduced acceptor + Oxygen <=> 2-Polyprenyl-3-methyl-5-hydroxy-6-methoxy-1,4-benzoquinone + Acceptor + H2O (R08775, EC 1.14.13.-). Catalysed by 3-demethoxyubiquinol 3-hydroxylase: coq7.
- Menaquinone => Menaquinol. Menaquinone + H+ + NADH <=> Menaquinol + NAD+ (R02964, EC 1.6.5.2). Catalysed by NAD(P)H dehydrogenase (quinone): Achr_4930, Achr_e270; NAD(P)H dehydrogenase (quinone): Achr_900, Achr_12780.
- 3-(4-Hydroxyphenyl)pyruvate => Homogentisate. 3-(4-Hydroxyphenyl)pyruvate + Oxygen <=> Homogentisate + CO2 (R02521, EC 1.13.11.27). Catalysed by 4-hydroxyphenylpyruvate dioxygenase: hppD (Achr_12130), hppD (Achr_13670), hppD3 (Achr_27440).
- 4-Hydroxybenzoyl-CoA => 4-Hydroxybenzoate. 4-Hydroxybenzoyl-CoA + H2O <=> 4-Hydroxybenzoate + CoA (R01301, EC 3.1.2.23). Catalysed by 4-hydroxybenzoyl-CoA thioesterase: ybgC (Achr_12920).
- 2-Polyprenyl-6-methoxyphenol + Oxygen <=> 2-Polyprenyl-6-methoxy-1,4-benzoquinone + H2O (R08773, EC 1.14.13.-). Catalysed by 2-octaprenyl-6-methoxyphenol hydroxylase: ubiH.
- 2-Polyprenyl-6-methoxy-1,4-benzoquinone + S-Adenosyl-L-methionine <=> 2-Polyprenyl-3-methyl-6-methoxy-1,4-benzoquinone + S-Adenosyl-L-homocysteine (R08774). Catalysed by demethylmenaquinone methyltransferase / 2-methoxy-6-polyprenyl-1,4-benzoquinol methylase: ubiE.

Name of this pathway: Ubiquinone and other terpenoid-quinone biosynthesis - Azotobacter chroococcum
KEGG pathway acx00130
Class: Metabolism > Metabolism of cofactors and vitamins

## Modules complete in this genome
- Ubiquinone biosynthesis, prokaryotes, chorismate (+ polyprenyl-PP) => ubiquinol (M00117)
